Chloroalkane and chloroalkene degradation - Rhizobium rosettiformans
KEGG pathway rros00625
Organism: Rhizobium rosettiformans (Prokaryotes > Bacteria > Alphaproteobacteria > Rhizobium)
Projected from a reference pathway through KEGG orthologs, so not all of it need apply to this organism.
Class: Metabolism > Xenobiotics biodegradation and metabolism

[Reactions]
  Chloroacetaldehyde => Chloroacetic acid. Chloroacetaldehyde + NAD+ + H2O <=> Chloroacetic acid + NADH + H+ (R05286, EC 1.2.1.3). Catalysed by aldehyde dehydrogenase (NAD+): D4A92_00160, D4A92_06675.
  Chloroacetic acid => Glycolate. Chloroacetic acid + H2O <=> Glycolate + Hydrochloric acid (R05287, EC 3.8.1.2). Catalysed by 2-haloacid dehalogenase: D4A92_12520, D4A92_13190.
  trans-3-Chloro-2-propene-1-ol => trans-3-Chloroallyl aldehyde. trans-3-Chloro-2-propene-1-ol + NAD+ <=> trans-3-Chloroallyl aldehyde + NADH + H+ (R05233, EC 1.1.1.1). Catalysed by alcohol dehydrogenase: D4A92_18050, D4A92_19530; S-(hydroxymethyl)glutathione dehydrogenase / alcohol dehydrogenase: D4A92_17900; alcohol dehydrogenase, propanol-preferring: adhP (D4A92_11230), D4A92_19530.
  trans-3-Chloroallyl aldehyde => trans-3-Chloroacrylic acid. trans-3-Chloroallyl aldehyde + H2O <=> trans-3-Chloroacrylic acid + 2 H+ (R05237, EC 1.2.1.3). Catalysed by aldehyde dehydrogenase (NAD+): D4A92_00160, D4A92_06675.
  cis-3-Chloro-2-propene-1-ol => cis-3-Chloroallyl aldehyde. cis-3-Chloro-2-propene-1-ol + NAD+ <=> cis-3-Chloroallyl aldehyde + NADH + H+ (R05234, EC 1.1.1.1). Catalysed by alcohol dehydrogenase: D4A92_18050, D4A92_19530; S-(hydroxymethyl)glutathione dehydrogenase / alcohol dehydrogenase: D4A92_17900; alcohol dehydrogenase, propanol-preferring: adhP, D4A92_19530.
  cis-3-Chloroallyl aldehyde => cis-3-Chloroacrylic acid. cis-3-Chloroallyl aldehyde + H2O <=> cis-3-Chloroacrylic acid + 2 H+ (R05238, EC 1.2.1.3). Catalysed by aldehyde dehydrogenase (NAD+): D4A92_00160, D4A92_06675.

[Compounds on the reference map, across all species]
CO2; Acetyl-CoA; Glyoxylate; Formate; Formaldehyde; Acetaldehyde; Glycolate; Oxalate; 3-Oxopropanoate; CO; Ethylene glycol; Acetylene; Dichloromethane; Ethylene; Ethylene oxide; trans-1,3-Dichloropropene; cis-1,3-Dichloropropene; trans-3-Chloro-2-propene-1-ol; cis-3-Chloro-2-propene-1-ol; trans-3-Chloroallyl aldehyde; trans-3-Chloroacrylic acid; cis-3-Chloroacrylic acid; 1,2-Dichloroethane; 2-Chloroethanol; Chloroacetaldehyde; Chloroacetic acid; Tetrachloroethene; Trichloroethene; trans-1,2-Dichloroethene; cis-1,2-Dichloroethene; Vinyl chloride; Trichloroethanol; TCE epoxide; Dichloroacetate; Trichloroacetate; Chloral; cis-3-Chloroallyl aldehyde; 1,1,1-Trichloroethane; 1,1-Dichloroethane; Chloroethane; Chloroethylene oxide; 2-Hydroxyethyl-CoM; 2-Chloro-2-hydroxyethyl-CoM

[Related pathways]
  Pyruvate metabolism; Glyoxylate and dicarboxylate metabolism; Methane metabolism
